Type V secretion system in Pseudorhodobacter turbinis S12M18

Genome GCF_005234135.1 (Alphaproteobacteria); 2 of 4 orthologous groups present.

- FhaC, Two-partner (type Vb) secretion system  protein, HlyB/FhaC/ShlB/HecB family (COG2831): EOK75_RS00470 (WP_168199098.1, 547 aa)
- TamB, Autotransporter translocation and assembly protein TamB (COG2911): EOK75_RS05705 (WP_137192996.1, 1276 aa)
Not found in this genome: Hia (COG5295), EstA (COG5571)
